Organism: Mus musculus (translated from human by orthology)
Evidence: text mining, prediction, high-throughput screens or automatic expansion of pathway diagrams; not curated as such by hand

Text-mined or predicted regulation:
Transcription factors without a cited paper, each regulates transcription of [this gene product]: Arid2 [ReMap, DoRothEA confidence D]; Cebpa, Ctcf, E2f4, Esr1, Ets1, Foxa1, Gata3, Hnf4a, Stat1, Tal1, Tfap2c [PAZAR, DoRothEA confidence D]; Gata1 [ENCODE-proximal]

Target: Minpp1
Identifier: Q9Z2L6
Protein name: Multiple inositol polyphosphate phosphatase 1